One subsystem of EMBL GEMs Lysobacter enzymogenes C3, a genome-scale metabolic model of Lysobacter enzymogenes C3: 8 reactions and 8 genes.
The model file names no subsystems; reactions are grouped by the subsystem or pathway that their identifiers have in BiGG, VMH, KEGG or MetaCyc, so a group may be only a fragment of its pathway.

reaction | equation | compartment | EC | gene rule | PMID
Agmatine deaminase | Agmatine + H2O → H+ + Ammonium + N-Carbamoylputrescine | cytosol | 3.5.3.12 | WP_057947919.1 | -
N-carbamoylputrescine amidohydrolase | 2 H+ + 2 H2O + N-Carbamoylputrescine → Bicarbonate + Ammonium + Putrescine | cytosol | - | WP_057947920.1 | -
Allantoinase | Allantoin + H2O → Allantoate + H+ | cytosol | 3.5.2.5 | WP_057947075.1 or WP_057948031.1 | -
GLYCL 2 | CO2 + 5,10-Methylenetetrahydrofolate + NADH + Ammonium → Glycine + NAD+ + 5,6,7,8-Tetrahydrofolate | cytosol | 2.1.2.10 | WP_057946504.1 | -
Carboxylic acid dissociation | CO2 + H2O ⇌ Carbonic acid | cytosol | - | WP_057947988.1 or WP_057950148.1 | -
Nitric oxide dioxygenase | NADH + 2 Nitric oxide + 2 O2 → H+ + NAD+ + 2 Nitrate | cytosol | 1.14.12.17 | WP_057947510.1 | -
Nitric oxide dioxygenase | NADPH + 2 Nitric oxide + 2 O2 → H+ + NADP+ + 2 Nitrate | cytosol | 1.14.12.17 | WP_057947510.1 | -
Ureidoglycolate hydrolase | 2 H+ + H2O + (-)-Ureidoglycolate → CO2 + Glyoxylate + 2 Ammonium | cytosol | 3.5.3.19 | - | -

Subsystem: Nitrogen metabolism